Lipid IV(A) biosynthesis in Exilibacterium tricleocarpae

Class: Glycolipid biosynthesis. Proteins placed by automatic annotation (unreviewed entries).

Sub-pathway: lipid IV(A) from (3R)-3-hydroxytetradecanoyl-[acyl-carrier-protein] and UDP-N-acetyl-alpha-D-glucosamine
Step 1 of 6: acyl-[acyl-carrier-protein]--UDP-N-acetylglucosamine O-acyltransferase (EC 2.3.1.129). Genes: lpxA (FKG94_02095, A0A545U8N2)
  a (3R)-hydroxyacyl-[ACP] + UDP-N-acetyl-alpha-D-glucosamine = a UDP-3-O-[(3R)-3-hydroxyacyl]-N-acetyl-alpha-D-glucosamine + holo-[ACP] [RHEA:67812]
Step 2 of 6: UDP-3-O-acyl-N-acetylglucosamine deacetylase (EC 3.5.1.108). Genes: lpxC (FKG94_11210, A0A545TQE0)
  a UDP-3-O-[(3R)-3-hydroxyacyl]-N-acetyl-alpha-D-glucosamine + H2O = a UDP-3-O-[(3R)-3-hydroxyacyl]-alpha-D-glucosamine + acetate [RHEA:67816]
Step 4 of 6: UDP-2,3-diacylglucosamine diphosphatase (EC 3.6.1.54). Genes: lpxH (FKG94_13560, A0A545TLJ9)
  UDP-2-N,3-O-bis[(3R)-3-hydroxytetradecanoyl]-alpha-D-glucosamine + H2O = 2-N,3-O-bis[(3R)-3-hydroxytetradecanoyl]-alpha-D-glucosaminyl 1-phosphate + UMP + 2 H(+) [RHEA:25213]
Step 6 of 6: tetraacyldisaccharide 4'-kinase (EC 2.7.1.130). Genes: lpxK (FKG94_09545, A0A545TVZ6)
  a lipid A disaccharide + ATP = a lipid IVA + ADP + H(+) [RHEA:67840]
